Organism: Beta vulgaris subsp. vulgaris
Source: MapMan bin assignment (MapMan store resource 534)

Genes assigned to this bin (3):
- bv1_002380_oaoi
- bv4_095740_fdse
- bv_000290_atrm

MapMan bin: RNA biosynthesis > transcriptional regulation > GRF-GIF transcription factor complex > cofactor component GIF
Identifier: 15.5.50.2
Parent bin: RNA biosynthesis > transcriptional regulation > GRF-GIF transcription factor complex
